# Solute transport > primary active transport > ABC superfamily > ABC2 family > subfamily ABCA transporter

Organism: Fragaria vesca
Source: MapMan bin assignment (PLAZA 5.0)

Genes assigned to this bin (7):
- FvH4_5g15261
- FvH4_5g17020
- FvH4_5g15270
- FvH4_5g15280
- FvH4_5g17010
- FvH4_6g24100
- FvH4_3g33610

Identifier: 24.1.3.2.1
Parent bin: Solute transport > primary active transport > ABC superfamily > ABC2 family
